Fatty acid biosynthesis (plastidial) in Ricinus communis

Organism: Ricinus communis. PlantSEED functional roles with their genes and reactions; genes were assigned by protein similarity to curated Arabidopsis enzymes.

Acetyl-coenzyme A carboxyl transferase alpha chain (EC 6.4.1.2)
  genes: 27798.m000585, 30174.m008999
  ATP + Acetyl-CoA + H2CO3 <=> ADP + Phosphate + H+ + Malonyl-CoA
Acetyl-coenzyme A carboxyl transferase beta chain (EC 6.4.1.2)
  genes: 28890.m000006, 29917.m001954
  ATP + Acetyl-CoA + H2CO3 <=> ADP + Phosphate + H+ + Malonyl-CoA
Acetyl-coenzyme A carboxyl transferase domain of homomeric ACCase (EC 6.4.1.2)
  genes: 29908.m005991
  ATP + Acetyl-CoA + H2CO3 <=> ADP + Phosphate + H+ + Malonyl-CoA
Biotin carboxyl carrier domain of homomeric Acetyl-CoA carboxylase
  genes: 29908.m005991
  ATP + Acetyl-CoA + H2CO3 <=> ADP + Phosphate + H+ + Malonyl-CoA
Biotin carboxylase domain of homomeric ACCase (EC 6.3.4.14)
  genes: 29908.m005991
  ATP + Acetyl-CoA + H2CO3 <=> ADP + Phosphate + H+ + Malonyl-CoA
Enoyl-[acyl-carrier-protein] reductase [NADH] (EC 1.3.1.9)
  genes: 27843.m000160, 29650.m000277
  NAD + Octanoyl-ACP <=> NADH + H+ + (2E)-Octenoyl-[acp]
  NADH + (2E)-Octadecenoyl-[acp] <=> NAD + Stearoyl-[acyl-carrier protein]
  NAD + Hexanoyl-ACP <=> NADH + H+ + (2E)-Hexenoyl-[acp]
  NADH + H+ + Crotonyl-ACPs <=> NAD + Butyryl-ACP
  NAD + Cis-vaccenoyl-ACPs <=> NADH + H+ + a cis-vaccen-2-enoyl-[acp]
  NAD + Myristoyl-ACPs <=> NADH + 2 H+ + (2E)-Tetradecenoyl-[acp]
  NADH + H+ + (2E)-Hexadecenoyl-[acp] <=> NAD + Palmitoyl-ACP
  NAD + Dodecanoyl-ACP <=> NADH + 2 H+ + (2E)-Dodecenoyl-[acp]
  NAD + Decanoyl-ACP <=> NADH + H+ + Trans-D2-decenoyl-ACPs
3-hydroxyacyl-[acyl-carrier-protein] dehydratase, FabZ form (EC 4.2.1.59)
  genes: 55600.m000024, 30200.m000354
  R-3-hydroxy-cis-vaccenoyl-ACPs <=> H2O + a cis-vaccen-2-enoyl-[acp]
  (R)-3-Hydroxydecanoyl-[acyl-carrier protein] <=> H2O + Trans-D2-decenoyl-ACPs
  R-3-Hydroxypalmitoyl-ACPs <=> H2O + H+ + (2E)-Hexadecenoyl-[acp]
  D-3-Hydroxydodecanoyl-[acp] <=> H2O + (2E)-Dodecenoyl-[acp]
  3-Hydroxy-octanoyl-ACPs <=> H2O + (2E)-Octenoyl-[acp]
  D-3-Hydroxyhexanoyl-[acp] <=> H2O + (2E)-Hexenoyl-[acp]
  Beta-3-hydroxybutyryl-ACPs <=> H2O + Crotonyl-ACPs
  HMA <=> H2O + (2E)-Tetradecenoyl-[acp]
  R-3-hydroxystearoyl-ACPs <=> H2O + (2E)-Octadecenoyl-[acp]
3-oxoacyl-[acyl-carrier protein] reductase (EC 1.1.1.100)
  genes: 30147.m013777, 57459.m000014, 29929.m004732
  NADP + (R)-3-Hydroxydecanoyl-[acyl-carrier protein] <=> NADPH + H+ + 3-oxodecanoyl-acp
  NADP + R-3-hydroxy-cis-vaccenoyl-ACPs <=> NADPH + H+ + 3-oxo-cis-vaccenoyl-ACPs
  NADPH + H+ + Acetoacetyl-ACP <=> NADP + Beta-3-hydroxybutyryl-ACPs
  NADP + D-3-Hydroxydodecanoyl-[acp] <=> NADPH + 3-oxododecanoyl-acp
  NADP + R-3-hydroxystearoyl-ACPs <=> NADPH + H+ + 3-Oxostearoyl-[acp]
  NADP + D-3-Hydroxyhexanoyl-[acp] <=> NADPH + 3-Oxohexanoyl-[acp]
  NADP + 3-Hydroxy-octanoyl-ACPs <=> NADPH + H+ + 3-oxooctanoyl-acp
  NADP + HMA <=> NADPH + 3-oxotetradecanoyl-acp
  NADP + R-3-Hydroxypalmitoyl-ACPs <=> NADPH + H+ + 3-oxohexadecanoyl-acp
Malonyl CoA-acyl carrier protein transacylase (EC 2.3.1.39)
  genes: 30113.m001448
  H+ + Malonyl-CoA + ACP <=> CoA + Malonyl-acyl-carrierprotein-
3-oxoacyl-[acyl-carrier-protein] synthase, KASI (EC 2.3.1.41)
  genes: 29693.m002034, 30068.m002515
  Butyryl-ACP + Malonyl-acyl-carrierprotein- <=> CO2 + 3-Oxohexanoyl-[acp] + ACP
  Octanoyl-ACP + Malonyl-acyl-carrierprotein- <=> CO2 + 3-oxodecanoyl-acp + ACP
  Malonyl-acyl-carrierprotein- + Palmitoleoyl-ACPs <=> CO2 + ACP + 3-oxo-cis-vaccenoyl-ACPs
  Dodecanoyl-ACP + Malonyl-acyl-carrierprotein- <=> CO2 + 3-oxotetradecanoyl-acp + ACP
  Malonyl-acyl-carrierprotein- + Myristoyl-ACPs <=> CO2 + 3-oxohexadecanoyl-acp + ACP
  H+ + Hexanoyl-ACP + Malonyl-acyl-carrierprotein- <=> CO2 + 3-oxooctanoyl-acp + ACP
  Decanoyl-ACP + Malonyl-acyl-carrierprotein- <=> CO2 + 3-oxododecanoyl-acp + ACP
Long-chain-fatty-acid--CoA ligase (EC 6.2.1.3)
  genes: 30190.m010831, 29908.m006186, 29851.m002473, 30076.m004616, 29732.m000322, 30128.m008777, 29844.m003365
  ATP + CoA + octanoate <=> PPi + AMP + Octanoyl-CoA
  ATP + CoA + Decanoate <=> PPi + AMP + Decanoyl-CoA
  ATP + CoA + Linoleate <=> PPi + AMP + Linoleoyl-CoA
  ATP + CoA + Palmitate <=> PPi + AMP + Palmitoyl-CoA
  ATP + CoA + Myristic acid <=> PPi + AMP + Myristoyl-CoA
  ATP + CoA + ocdca <=> PPi + AMP + strcoa
  ATP + CoA + Oleate <=> PPi + AMP + cis-octadec-9-enoyl-coa
  ATP + CoA + Nervonic acid <=> PPi + AMP + Nervonoyl-CoA
  ATP + CoA + Docosanoate <=> PPi + AMP + Behenoyl-CoA
Acyl-CoA thioesterase II (EC 3.1.2.-)
  genes: 30174.m009021
  H2O + Palmitoyl-CoA => CoA + H+ + Palmitate
  H2O + cis-octadec-9-enoyl-coa => CoA + H+ + Oleate
  H2O + strcoa => CoA + H+ + ocdca
  H2O + Lauroyl-CoA => CoA + H+ + ddca
Palmitoyl-[acyl carrier protein] thioesterase (EC 3.1.2.-)
  genes: 30147.m014468, 29848.m004677, 29841.m002744, 29660.m000782
  H2O + Palmitoyl-ACP <=> Palmitate + ACP
Oleoyl-[acyl carrier protein] thioesterase (EC 3.1.2.14)
  genes: 30217.m000262, 30147.m014468, 29848.m004677, 29841.m002744, 29660.m000782
  H2O + H+ + Oleoyl-ACPs <=> Oleate + ACP
  H2O + Cis-vaccenoyl-ACPs <=> H+ + ACP + (Z)-11-octadecenoic acid
Stearoyl-[acyl carrier protein] thioesterase (EC 3.1.2.-)
  genes: 30147.m014468, 29848.m004677, 29841.m002744, 29660.m000782
  H2O + Stearoyl-[acyl-carrier protein] <=> ocdca + ACP
3-oxoacyl-[acyl-carrier-protein] synthase, KASIII (EC 2.3.1.180)
  genes: 28455.m000368
  Acetyl-CoA + Malonyl-acyl-carrierprotein- <=> CoA + CO2 + Acetoacetyl-ACP
3-oxoacyl-[acyl-carrier-protein] synthase, KASII (EC 2.3.1.179)
  genes: 29739.m003711
  2 H+ + Malonyl-CoA + Palmitoyl-ACP <=> CoA + CO2 + 3-Oxostearoyl-[acp]

Class: Fatty acids

MetaCyc pathways covered: fatty acid elongation -- saturated; fatty acid biosynthesis initiation I; long-chain fatty acid activation; oleate biosynthesis I (plants); palmitate biosynthesis II (bacteria and plants); stearate biosynthesis II (bacteria and plants)